Pyridoxine 5'-phosphate biosynthesis in Nocardioides albertanoniae

Class: Cofactor biosynthesis. Proteins placed by automatic annotation (unreviewed entries).

Sub-pathway: pyridoxine 5'-phosphate from D-erythrose 4-phosphate
Step 3 of 5: phosphoserine transaminase (EC 2.6.1.52). Genes: serC (FB381_4410, A0A543AD14)
  4-(phosphooxy)-L-threonine + 2-oxoglutarate = (R)-3-hydroxy-2-oxo-4-phosphooxybutanoate + L-glutamate [RHEA:16573]
  O-phospho-L-serine + 2-oxoglutarate = 3-phosphooxypyruvate + L-glutamate [RHEA:14329]
